5-phospho-alpha-D-ribose 1-diphosphate biosynthesis in Pseudaminobacter salicylatoxidans

Class: Metabolic intermediate biosynthesis. Proteins placed by automatic annotation (unreviewed entries).

Sub-pathway: 5-phospho-alpha-D-ribose 1-diphosphate from D-ribose 5-phosphate (route I)
Step 1 of 1: ribose-phosphate diphosphokinase (EC 2.7.6.1). Genes: prs (C7441_12037, A0A316BRY2)
  D-ribose 5-phosphate + ATP = 5-phospho-alpha-D-ribose 1-diphosphate + AMP + H(+) [RHEA:15609]

Sub-pathway: 5-phospho-alpha-D-ribose 1-diphosphate from D-ribose 5-phosphate (route II)
Step 3 of 3: ribose 1,5-bisphosphate phosphokinase (EC 2.7.4.23). Genes: phnN (C7441_12322, A0A316BMD1)
  alpha-D-ribose 1,5-bisphosphate + ATP = 5-phospho-alpha-D-ribose 1-diphosphate + ADP [RHEA:20109]

Not placed at a step:
Member: phosphopentomutase (EC 5.4.2.7). Genes: deoB (C7441_11159, A0A316C1X2)
  2-deoxy-alpha-D-ribose 1-phosphate = 2-deoxy-D-ribose 5-phosphate [RHEA:27658]
  alpha-D-ribose 1-phosphate = D-ribose 5-phosphate [RHEA:18793]
